Lipopolysaccharide biosynthesis in Hoylesella marshii DSM 16973 = JCM 13450

Class: Bacterial outer membrane biogenesis. Proteins placed by automatic annotation (unreviewed entries).

Member: 3-deoxy-8-phosphooctulonate synthase (EC 2.5.1.55). Genes: kdsA (HMPREF0658_0195, E0NPU4)
  D-arabinose 5-phosphate + phosphoenolpyruvate + H2O = 3-deoxy-alpha-D-manno-2-octulosonate-8-phosphate + phosphate [RHEA:14053]
